# Carbohydrate metabolism > starch metabolism > biosynthesis > starch branching enzyme

Organism: Davidia involucrata
Source: MapMan bin assignment (PLAZA 5.0)

Genes assigned to this bin (5):
Dinv21240, Dinv05530, Dinv31651, Dinv40782, Dinv31946

Identifier: 3.2.2.5
Parent bin: Carbohydrate metabolism > starch metabolism > biosynthesis
